Organism: Mus musculus
Source: Rat Genome Database Pathway Ontology annotations
Evidence codes: ISO sequence orthology; ISS sequence or structural similarity

Genes annotated directly (13):
- Apoa1 (apolipoprotein A-I): ISS PMID:16011471
- Apoa2 (apolipoprotein A-II): ISS PMID:16011471
- Apoa4 (apolipoprotein A-IV): ISS PMID:16011471
- Apoa5 (apolipoprotein A-V): ISS PMID:16011471
- Apob (apolipoprotein B): ISS PMID:16011471
- Apobec1 (apolipoprotein B mRNA editing enzyme, catalytic polypeptide 1): ISS PMID:16011471
- Apoc1 (apolipoprotein C-I): ISS PMID:10073946
- Apoc2 (apolipoprotein C2): ISS PMID:10073946
- Apoc3 (apolipoprotein C-III): ISS PMID:10073946
- Apoe (apolipoprotein E): ISS PMID:16011471
- Lipc (lipase C, hepatic type): ISO PMID:12642787
- Lpl (lipoprotein lipase): ISO PMID:12483461
- Scarb1 (scavenger receptor class B, member 1): ISO PMID:14657200

Further genes annotated to more specific terms (6):
Cyp27a1 Cav2 Lcat Cav1 Abca1 Pltp

Pathway: lipoprotein metabolic pathway
Those metabolic reactions involved in the synthesis, utilization and/or degradation of lipoproteins - any of the protein-lipid complexes. In the blood, lipoproteins carry fats essential for the cell. Genetic variability and environmental (nongenetic) factors contribute to alterations in the homeostasis of lipid metabolic pathways and constitute cardiovascular disease risk.
Identifier: PW:0000482
Parent terms: is a lipid metabolic pathway
Child terms with annotated genes: altered lipoprotein metabolic pathway (8); reverse cholesterol transport pathway (9)
